Tryptophan metabolism - Vibrio kanaloae
KEGG pathway vka00380
Organism: Vibrio kanaloae (Prokaryotes > Bacteria > other Gammaproteobacteria > Vibrio)
Projected from a reference pathway through KEGG orthologs, so not all of it need apply to this organism.
Class: Metabolism > Amino acid metabolism

[Reactions]
- L-Tryptophan => Indole. L-Tryptophan + H2O <=> Indole + Pyruvate + Ammonia (R00673, EC 4.1.99.1). Catalysed by tryptophanase: tnaA (BTD91_00275).
- 3-Hydroxyanthranilate => Cinnavalininate. 2 3-Hydroxyanthranilate + 4 Oxygen <=> Cinnavalininate + 2 Superoxide + 2 Hydrogen peroxide + 2 H+ (R02670, EC 1.11.1.6). Catalysed by catalase: BTD91_17935.
- 2-Oxoadipate => Glutaryl-CoA. 2-Oxoadipate + CoA + NAD+ <=> Glutaryl-CoA + CO2 + NADH + H+ (R01933, EC 1.2.1.-). Catalysed by dihydrolipoyl dehydrogenase: BTD91_07585, lpdA (BTD91_09120); 2-oxoglutarate dehydrogenase E2 component (dihydrolipoamide succinyltransferase): odhB (BTD91_02200).
- Crotonoyl-CoA => (S)-3-Hydroxybutanoyl-CoA. (S)-3-Hydroxybutanoyl-CoA <=> Crotonoyl-CoA + H2O (R03026, EC 4.2.1.17). Catalysed by 3-hydroxyacyl-CoA dehydrogenase / enoyl-CoA hydratase / 3-hydroxybutyryl-CoA epimerase: fadJ (BTD91_10805); 3-hydroxyacyl-CoA dehydrogenase / enoyl-CoA hydratase / 3-hydroxybutyryl-CoA epimerase / enoyl-CoA isomerase: fadB (BTD91_06150).
- (S)-3-Hydroxybutanoyl-CoA => Acetoacetyl-CoA. (S)-3-Hydroxybutanoyl-CoA + NAD+ <=> Acetoacetyl-CoA + NADH + H+ (R01975, EC 1.1.1.35). Catalysed by 3-hydroxyacyl-CoA dehydrogenase / enoyl-CoA hydratase / 3-hydroxybutyryl-CoA epimerase: fadJ; 3-hydroxyacyl-CoA dehydrogenase / enoyl-CoA hydratase / 3-hydroxybutyryl-CoA epimerase / enoyl-CoA isomerase: fadB.
- Acetoacetyl-CoA => Acetyl-CoA. 2 Acetyl-CoA <=> CoA + Acetoacetyl-CoA (R00238, EC 2.3.1.9). Catalysed by acetyl-CoA C-acetyltransferase: BTD91_19630.
